Enzyme classification > EC_2 transferases > EC_2 > 3 acyltransferase
Chondrus crispus, MapMan bin assignment (Mercator4 X4, Ensembl Plants 39)

Identifier: 50.2.3
Parent bin: Enzyme classification > EC_2 transferases

Genes assigned to this bin (10):
CHC_T00000919001, CHC_T00001314001, CHC_T00002101001, CHC_T00004094001, CHC_T00004172001, CHC_T00006065001, CHC_T00007138001, CHC_T00008989001, CHC_T00010104001, CHC_T00010327001
